TRNA-queuosine biosynthesis in Olleya aquimaris

Class: tRNA modification. Proteins placed by automatic annotation (unreviewed entries).

Member: tRNA-guanosine(34) preQ1 transglycosylase (EC 2.4.2.29). Genes: tgt (LY08_02205, A0A327R9Z1)
  7-aminomethyl-7-carbaguanine + guanosine(34) in tRNA = 7-aminomethyl-7-carbaguanosine(34) in tRNA + guanine [RHEA:24104]
Member: S-adenosylmethionine:tRNA ribosyltransferase-isomerase (EC 2.4.99.17). Genes: queA (LY08_01700, A0A327RG70)
  7-aminomethyl-7-carbaguanosine(34) in tRNA + S-adenosyl-L-methionine = epoxyqueuosine(34) in tRNA + adenine + L-methionine + 2 H(+) [RHEA:32155]
Member: epoxyqueuosine reductase (EC 1.17.99.6). Genes: queG (LY08_00493, A0A327RXA4)
  epoxyqueuosine(34) in tRNA + AH2 = queuosine(34) in tRNA + A + H2O [RHEA:32159]
